One subsystem of AGORA2 Ruminococcaceae bacterium D16, a genome-scale metabolic model of Ruminococcaceae bacterium D16, version 2.01: 10 reactions and 10 genes.

1. L,L-diaminopimelate aminotransferase, EC 2.6.1.83
   LL-2,6-Diaminoheptanedioate + 2-Oxoglutarate ⇌ L-glutamate + H2O + H+ + 2,3,4,5-Tetrahydrodipicolinate  (cytosol)
   Genes: 552398.3.peg.1968
   MetaNetX MNXR33992

2. Acetyl-L,L-diaminopimelate aminotransferase, EC 2.6.1.-
   2-Oxoglutarate + N6-Acetyl-LL-2,6-diaminoheptanedioate ⇌ N Acetyl L 2 amino 6 oxopimelate + L-glutamate  (cytosol)
   Genes: 552398.3.2276.peg or 552398.3.985.peg
   MetaNetX MNXR36038

3. 4-hydroxy-tetrahydrodipicolinate reductase
   4-hydroxy-tetrahydrodipicolinate + H+ + NADH ⇌ H2O + NAD+ + 2,3,4,5-Tetrahydrodipicolinate  (cytosol)
   Genes: 552398.3.1008.peg

4. 4-hydroxy-tetrahydrodipicolinate synthase
   L-Aspartate 4-semialdehyde + Pyruvate ⇌ 4-hydroxy-tetrahydrodipicolinate + H2O + H+  (cytosol)
   Genes: 552398.3.1007.peg

5. diaminopimelate epimerase, EC 5.1.1.7
   LL-2,6-Diaminoheptanedioate ⇌ meso-2,6-Diaminoheptanedioate  (cytosol)
   MetaNetX MNXR1432

6. diaminopimelate decarboxylase, EC 4.1.1.20
   meso-2,6-Diaminoheptanedioate + H+ → CO2 + L-lysine  (cytosol)
   Genes: 552398.3.1011_22.peg
   MetaNetX MNXR1430

7. lysine decarboxylase, EC 4.1.1.18
   H+ + L-lysine → 1,5-Diaminopentane + CO2  (cytosol)
   Genes: 552398.3.peg.2863
   MetaNetX MNXR3346

8. dihydrodipicolinate synthase, EC 4.3.3.7
   L-Aspartate 4-semialdehyde + Pyruvate → 2,3-Dihydrodipicolinate + 2 H2O + H+  (cytosol)
   Genes: 552398.3.peg.1007
   MetaNetX MNXR1557

9. dihydrodipicolinate reductase (NADPH), EC 1.3.1.26
   2,3-Dihydrodipicolinate + H+ + NADPH → NADP+ + 2,3,4,5-Tetrahydrodipicolinate  (cytosol)
   Genes: 552398.3.peg.1008
   MetaNetX MNXR1556

10. L-2-Amino-6-oxopimelate conversion to 2,3,4,5-Tetrahydrodipicolinate (spontaneous)
   L-2-Amino-6-oxopimelate → H2O + H+ + 2,3,4,5-Tetrahydrodipicolinate  (cytosol)
   Genes: 552398.3.1968_12.peg
   MetaNetX MNXR15641

Subsystem: Lysine metabolism